Sphingolipid metabolism in Chara braunii

Class: Lipid metabolism. Proteins placed by automatic annotation (unreviewed entries).

Member: serine C-palmitoyltransferase (EC 2.3.1.50). Genes: CBR_g54204 (A0A388K7A3), CBR_g8908 (A0A388KN59)
  L-serine + hexadecanoyl-CoA + H(+) = 3-oxosphinganine + CO2 + CoA [RHEA:14761]
